Organism: Citrus clementina
Source: MapMan bin assignment (PLAZA 5.0)

Genes assigned to this bin (2):
- LOC18040154 (protein TIC 20-I, chloroplastic)
- LOC18052796 (protein TIC 20-IV, chloroplastic)

MapMan bin: Protein translocation > chloroplast > inner envelope TIC translocation system > TIC-20 complex > component Tic20-I/IV
Identifier: 23.1.3.1.1
Parent bin: Protein translocation > chloroplast > inner envelope TIC translocation system > TIC-20 complex
